N-acetylneuraminate degradation in Aeromonas salmonicida subsp. pectinolytica 34mel

Class: Amino-sugar metabolism. Proteins placed by automatic annotation (unreviewed entries).

Sub-pathway: D-fructose 6-phosphate from N-acetylneuraminate
Step 5 of 5: glucosamine-6-phosphate deaminase (EC 3.5.99.6). Genes: nagB (Asalp_16820, T0PGJ9)
  alpha-D-glucosamine 6-phosphate + H2O = beta-D-fructose 6-phosphate + NH4(+) [RHEA:12172]
